Clusters of the STRING functional association network
Organism: Sus scrofa

beta-Alanine metabolism, and D-Glutamine and D-glutamate metabolism: GLS2, ALDH5A1, HYKK, CNDP1, CNDP2, CARNMT1, ALDH1B1, ALDH9A1, ALDH2, GLUD1, GAD2, MAOA, ALDH3B1, ALDH3B2, BBOX1, AOC2, LOC100520329, ALDH3A1, ABAT, GAD1, GLUL, ACSS1, PHYKPL, ALDH7A1, CARNS1, AASS, ALDH3A2, GLS, AKR1A1, ADH1C, LOC110256000
beta-Alanine metabolism, and Ethanol oxidation: ALDH5A1, ALDH1B1, ALDH9A1, ALDH2, MAOA, ALDH3B1, ALDH3B2, BBOX1, AOC2, LOC100520329, ALDH3A1, ABAT, ACSS1, ALDH3A2, AKR1A1, ADH1C, LOC110256000
Primary amine oxidase activity, and glyceraldehyde-3-phosphate dehydrogenase (NAD+) (non-phosphorylating) activity: ALDH1B1, ALDH9A1, ALDH2, MAOA, BBOX1, AOC2, LOC100520329, ALDH3A1, ALDH3A2, ADH1C, LOC110256000
Primary amine oxidase activity, and Benzaldehyde dehydrogenase (NAD+) activity: ALDH1B1, MAOA, AOC2, LOC100520329, ALDH3A1, LOC110256000
Carnitine synthesis, and Ethanol catabolic process: ALDH9A1, ALDH2, BBOX1, ALDH3A2, ADH1C
Mixed, incl. D-Glutamine and D-glutamate metabolism, and GABA synthesis: GLS2, CNDP1, CNDP2, CARNMT1, GLUD1, GAD2, GAD1, GLUL, CARNS1, GLS
D-Glutamine and D-glutamate metabolism, and GABA synthesis: GLS2, GLUD1, GAD1, GLUL, GLS
Alcohol dehydrogenase (NAD+) activity, and Myocardin-like: CENPV, MRTFB, LOC110262184, ADH5, ESD, A0A5G2QZY4_PIG, ADHFE1, ALDH8A1
Mixed, incl. Arginine metabolic process, and Carbon-nitrogen ligase activity, with glutamine as amido-N-donor: ARG2, ASPDH, LOC100520618, GATM, ASL, SDSL, ALDH18A1, THNSL1, PC, ASNS, ASNSD1, FADS6, HMGCL, CAD, NAGS, ARG1, RIDA, ASS1, A0A287ACB9_PIG, CPS1, OAT, LGSN, NOS2, SDS, A0A5G2R2V5_PIG, BCAT1, TMEM109, OTC
Mixed, incl. Arginine metabolic process, and Carbamoyl-phosphate synthase L chain, ATP binding domain: ARG2, ASPDH, LOC100520618, GATM, ASL, ALDH18A1, PC, ASNS, ASNSD1, FADS6, CAD, NAGS, ARG1, ASS1, A0A287ACB9_PIG, CPS1, OAT, LGSN, NOS2, A0A5G2R2V5_PIG, TMEM109, OTC
Arginine metabolic process, and Asparagine synthase: ARG2, LOC100520618, GATM, ASL, ALDH18A1, ASNSD1, NAGS, ARG1, ASS1, A0A287ACB9_PIG, CPS1, OAT, NOS2, OTC
Arginine biosynthetic process: ASL, NAGS, ASS1, CPS1, OTC
Arginase, and Ornithine decarboxylase: ARG2, LOC100520618, GATM, ARG1, NOS2
Mixed, incl. Biotin-binding site, and Negative regulator of p53/TP53: PC, FADS6, LGSN, A0A5G2R2V5_PIG, TMEM109
Threonine catabolism, and HMG-CoA lyase: SDSL, THNSL1, HMGCL, RIDA, SDS, BCAT1
One carbon pool by folate, and Glycine, serine and threonine metabolism: MTHFD1, ALKBH6, CTH, MTFMT, GLDC, PSAT1, FPGS, MTHFD2, MTHFD2L, ENOPH1, MTR, MAT1A, ALAS2, AGXT, AHCYL2, FTCD, AMT, GART, TDH, LOC110255953, DMGDH, AHCYL1, PSPH, SHMT1, AGXT2, DAO, A0A287ABJ1_PIG, DHFR, TYMS, CBS, MTHFD1L, PIPOX, SARDH, MTHFR, GCSH, ATIC, SHMT2, LOC102167410, A0A5G2Q7V0_PIG, MRI1, GNMT, PHGDH, APIP, AHCY, GCAT, BHMT
One carbon pool by folate, and Glycine, serine and threonine metabolism: MTHFD1, MTFMT, GLDC, PSAT1, FPGS, MTHFD2, MTHFD2L, MTR, ALAS2, AGXT, FTCD, AMT, GART, TDH, LOC110255953, DMGDH, PSPH, SHMT1, AGXT2, DAO, A0A287ABJ1_PIG, DHFR, TYMS, MTHFD1L, PIPOX, SARDH, MTHFR, GCSH, ATIC, SHMT2, LOC102167410, A0A5G2Q7V0_PIG, PHGDH, GCAT, BHMT
One carbon pool by folate, and Glycine cleavage complex: MTHFD1, MTFMT, GLDC, PSAT1, FPGS, MTHFD2, MTHFD2L, MTR, FTCD, AMT, GART, DMGDH, PSPH, SHMT1, A0A287ABJ1_PIG, DHFR, TYMS, MTHFD1L, MTHFR, GCSH, ATIC, SHMT2, LOC102167410, A0A5G2Q7V0_PIG, PHGDH, BHMT
One carbon pool by folate, and Glycine cleavage complex: MTHFD1, MTFMT, GLDC, FPGS, MTHFD2, MTHFD2L, MTR, FTCD, AMT, GART, DMGDH, SHMT1, DHFR, TYMS, MTHFD1L, MTHFR, GCSH, ATIC, LOC102167410, A0A5G2Q7V0_PIG, BHMT
One carbon pool by folate: MTHFD1, MTFMT, GLDC, FPGS, MTHFD2, MTHFD2L, MTR, AMT, GART, SHMT1, DHFR, TYMS, MTHFD1L, MTHFR, GCSH, ATIC
One carbon pool by folate: MTHFD1, MTFMT, MTHFD2, MTHFD2L, MTR, GART, SHMT1, MTHFD1L, MTHFR, ATIC
Cytoplasmic side of rough endoplasmic reticulum membrane, and Ribosomal protein S30: RPS18, RPS11, RPS23, RPS16, RPS15, RPS29, RPS2, A0A287BBK4_PIG, RPSA, RPS3
One carbon pool by folate: MTHFD2, GART, SHMT1, MTHFD1L, ATIC
Cytoplasmic side of rough endoplasmic reticulum membrane: RPS23, RPS16, RPS15, RPS29, RPSA
Glycine biosynthetic process, by transamination of glyoxylate, and Sarcosine metabolic process: AGXT, LOC110255953, AGXT2, PIPOX, SARDH
S-adenosylmethionine cycle, and Cysteine biosynthesis: ALKBH6, CTH, ENOPH1, MAT1A, AHCYL2, AHCYL1, CBS, MRI1, GNMT, APIP, AHCY
Adenosylhomocysteinase-like, and Cysteine biosynthesis: CTH, AHCYL2, AHCYL1, CBS, AHCY
Mixed, incl. Regulation of ferroptosis, and Histidine phosphatase superfamily (branch 1): UBASH3A, FASTKD3, AIFM2, AIFM3, ACOD1
Mixed, incl. Formation of xylulose-5-phosphate, and Alcohol dehydrogenase GroES-like domain: FUOM, VAT1, RGN, C15orf41, CHDH, DCXR, IDNK, HELB, SORD, LOC106505010, A0A287BRI4_PIG, AKR1B1, XYLB
Mixed, incl. KH domain, and Ribosomal protein S13: RPS18, RPS11, RPS2, A0A287BBK4_PIG, RPS3
Formation of xylulose-5-phosphate, and Hexitol metabolic process: FUOM, DCXR, SORD, AKR1B1, XYLB
Fatty acid beta-oxidation, and Ketone body metabolism: ECI2, HMGCLL1, ALDH6A1, ETFB, ECHDC1, ACAA2, HADHB, HADHA, AUH, AACS, ACAD10, ACAA1, BDH1, ACADL, CARTPT, PECR, HSD17B4, BDH2, EHHADH, ACAT1, HSD17B10, ACSS3, ETFA, HMGCS2, ACOX1, CRAT, ACADS, ECHS1, ECH1, ACOX2, ACSL1, ACAT2, HTD2, ACADSB, PCCA, CRYL1, MCCC2, HADH, MCCC1, GCDH, ETFDH, HIBCH, ACOX3, A0A5G2QIY4_PIG, PCCB, ECHDC2, A0A5G2QSB6_PIG, HIBADH, ACADM, OXCT1, ACADVL, DECR1, CPT2, HSDL2, IVD
Fatty acid beta-oxidation, and Ketone body metabolism: ECI2, HMGCLL1, ALDH6A1, ETFB, ECHDC1, ACAA2, HADHB, HADHA, AUH, AACS, ACAA1, BDH1, ACADL, CARTPT, PECR, HSD17B4, BDH2, EHHADH, ACAT1, HSD17B10, ACSS3, ETFA, HMGCS2, ACOX1, ACADS, ECHS1, ACOX2, ACSL1, ACAT2, ACADSB, PCCA, CRYL1, MCCC2, HADH, MCCC1, GCDH, ETFDH, HIBCH, ACOX3, A0A5G2QIY4_PIG, PCCB, ECHDC2, A0A5G2QSB6_PIG, HIBADH, ACADM, OXCT1, ACADVL, CPT2, HSDL2, IVD
Fatty acid beta-oxidation, and Ketone body metabolism: ECI2, HMGCLL1, ALDH6A1, ETFB, ECHDC1, ACAA2, HADHB, HADHA, AUH, AACS, ACAA1, BDH1, ACADL, CARTPT, HSD17B4, BDH2, EHHADH, ACAT1, HSD17B10, ACSS3, ETFA, HMGCS2, ACOX1, ACADS, ECHS1, ACOX2, ACSL1, ACAT2, ACADSB, PCCA, CRYL1, HADH, GCDH, ETFDH, HIBCH, ACOX3, PCCB, A0A5G2QSB6_PIG, HIBADH, ACADM, OXCT1, ACADVL, CPT2, HSDL2
Fatty acid beta-oxidation, and Valine catabolic process: ECI2, ALDH6A1, ETFB, ECHDC1, ACAA2, HADHB, HADHA, ACAA1, ACADL, CARTPT, HSD17B4, EHHADH, HSD17B10, ACSS3, ETFA, ACOX1, ACADS, ECHS1, ACOX2, ACSL1, ACADSB, PCCA, CRYL1, HADH, GCDH, ETFDH, HIBCH, ACOX3, PCCB, A0A5G2QSB6_PIG, HIBADH, ACADM, ACADVL, CPT2, HSDL2
Fatty acid beta-oxidation, and propionyl-CoA carboxylase activity: ECI2, ALDH6A1, ETFB, ECHDC1, ACAA2, HADHB, HADHA, ACAA1, ACADL, HSD17B4, EHHADH, HSD17B10, ACSS3, ETFA, ACOX1, ACADS, ECHS1, ACOX2, ACSL1, ACADSB, PCCA, HADH, GCDH, ETFDH, ACOX3, PCCB, ACADM, ACADVL, CPT2, HSDL2
Fatty acid degradation, and propionyl-CoA carboxylase activity: ECI2, ALDH6A1, ECHDC1, ACAA2, HADHB, HADHA, ACAA1, ACADL, HSD17B4, EHHADH, HSD17B10, ACSS3, ACOX1, ACADS, ECHS1, ACOX2, ACADSB, PCCA, HADH, GCDH, ACOX3, PCCB, HSDL2
Fatty acid degradation, and SCP2 sterol-binding domain: ECI2, ACAA2, HADHB, HADHA, ACAA1, ACADL, HSD17B4, EHHADH, HSD17B10, ACOX1, ECHS1, ACOX2, ACADSB, HADH, GCDH, ACOX3, HSDL2
acyl-CoA oxidase activity, and 3-hydroxyacyl-CoA dehydrogenase activity: ECI2, ACAA2, HADHB, HADHA, ACAA1, ACADL, HSD17B4, EHHADH, ACOX1, ACOX2, ACOX3, HSDL2
palmitoyl-CoA oxidase activity, and Enoyl-CoA hydratase/isomerase: ECI2, ACAA2, ACADL, EHHADH, ACOX1
